MapMan bin: Vesicle trafficking > exocytic trafficking > Exocyst complex
Species: Helianthus annuus
Database: MapMan bin assignment (PLAZA 5.0)
Identifier: 22.5.1
Parent bin: Vesicle trafficking > exocytic trafficking
Child terms with annotated genes: Vesicle trafficking > exocytic trafficking > Exocyst complex > component EXO70 (30); Vesicle trafficking > exocytic trafficking > Exocyst complex > component SEC3 (3); Vesicle trafficking > exocytic trafficking > Exocyst complex > component SEC5 (3); Vesicle trafficking > exocytic trafficking > Exocyst complex > component SEC6 (3); Vesicle trafficking > exocytic trafficking > Exocyst complex > component SEC8 (3); Vesicle trafficking > exocytic trafficking > Exocyst complex > component SEC10 (3); Vesicle trafficking > exocytic trafficking > Exocyst complex > component SEC15 (3); Vesicle trafficking > exocytic trafficking > Exocyst complex > component EXO84 (6)

Vesicle trafficking > exocytic trafficking > Exocyst complex > component EXO70 (30):
HanXRQChr01g0009951, HanXRQChr01g0009991, HanXRQChr01g0012201, HanXRQChr02g0053131, HanXRQChr03g0082511, HanXRQChr04g0094381, HanXRQChr04g0102781, HanXRQChr05g0155051, HanXRQChr06g0173901, HanXRQChr07g0196071, HanXRQChr07g0200801, HanXRQChr08g0209711, HanXRQChr09g0276991, HanXRQChr10g0312071, HanXRQChr10g0312091, HanXRQChr11g0334711, HanXRQChr11g0334731, HanXRQChr12g0360271, HanXRQChr12g0368291, HanXRQChr13g0412501, HanXRQChr14g0453871, HanXRQChr14g0457561, HanXRQChr15g0474801, HanXRQChr15g0488861, HanXRQChr15g0497441,
HanXRQChr16g0497661, HanXRQChr17g0546071, HanXRQChr17g0551621, HanXRQChr17g0551701, HanXRQChr17g0568841

Vesicle trafficking > exocytic trafficking > Exocyst complex > component SEC3 (3):
HanXRQChr02g0045841, HanXRQChr09g0268391, HanXRQChr16g0507961

Vesicle trafficking > exocytic trafficking > Exocyst complex > component SEC5 (3):
HanXRQChr02g0045411, HanXRQChr06g0174441, HanXRQChr11g0339321

Vesicle trafficking > exocytic trafficking > Exocyst complex > component SEC6 (3):
- HanXRQChr01g0002061
- HanXRQChr10g0278771
- HanXRQChr10g0278751

Vesicle trafficking > exocytic trafficking > Exocyst complex > component SEC8 (3):
HanXRQChr05g0161261, HanXRQChr14g0456581, HanXRQChr14g0455711

Vesicle trafficking > exocytic trafficking > Exocyst complex > component SEC10 (3):
- HanXRQChr13g0415591
- HanXRQChr02g0038861
- HanXRQChr04g0120781

Vesicle trafficking > exocytic trafficking > Exocyst complex > component SEC15 (3):
- HanXRQChr13g0388011
- HanXRQChr13g0422391
- HanXRQChr04g0114821

Vesicle trafficking > exocytic trafficking > Exocyst complex > component EXO84 (6):
HanXRQChr04g0111321, HanXRQChr10g0311541, HanXRQChr12g0359931, HanXRQChr13g0399981, HanXRQChr14g0446501, HanXRQChr15g0487341
